Coenzyme metabolism > chlorophyll metabolism > chlorophyll catabolism > chlorophyll dephytylase (CLD)
Marchantia polymorpha, MapMan bin assignment (MapMan store resource 538)

Identifier: 7.13.2.2
Parent bin: Coenzyme metabolism > chlorophyll metabolism > chlorophyll catabolism

Genes assigned to this bin (2):
- mapoly0003s0136
- mapoly0012s0184
